Protein sumoylation in Alternaria atra

Class: Protein modification. Proteins placed by automatic annotation (unreviewed entries).

Other members. Genes: ALTATR162_LOCUS933 (A0A8J2HSD2), ALTATR162_LOCUS4752 (A0A8J2I8T2)
